Adenosylcobalamin biosynthesis in Desulfovibrio piger

Class: Cofactor biosynthesis. Proteins placed by automatic annotation (unreviewed entries).

Sub-pathway: cob(II)yrinate a,c-diamide from sirohydrochlorin (anaerobic route)
Step 6 of 10: cobalt-precorrin-5B (C(1))-methyltransferase (EC 2.1.1.195). Genes: cbiD (DESPIGER_0950, A0A1K1LDP7)
  Co-precorrin-5B + S-adenosyl-L-methionine = Co-precorrin-6A + S-adenosyl-L-homocysteine [RHEA:26285]
Step 10 of 10: cobyrinate a,c-diamide synthase (glutamine-hydrolyzing) (EC 6.3.5.11). Genes: cbiA (DESPIGER_0952, A0A1K1LDP0)
  cob(II)yrinate + 2 L-glutamine + 2 ATP + 2 H2O = cob(II)yrinate a,c diamide + 2 L-glutamate + 2 ADP + 2 phosphate + 2 H(+) [RHEA:26289]

Sub-pathway: adenosylcobalamin from cob(II)yrinate a,c-diamide
Step 2 of 7: corrinoid adenosyltransferase (EC 2.5.1.17). Genes: DESPIGER_0682 (A0A1K1LGI7)
  2 cob(II)yrinate a,c diamide + reduced [electron-transfer flavoprotein] + 2 ATP = 2 adenosylcob(III)yrinate a,c-diamide + 2 triphosphate + oxidized [electron-transfer flavoprotein] + 3 H(+) [RHEA:11528]
  2 cob(II)alamin + reduced [electron-transfer flavoprotein] + 2 ATP = 2 adenosylcob(III)alamin + 2 triphosphate + oxidized [electron-transfer flavoprotein] + 3 H(+) [RHEA:28671]
Step 2 of 7: corrinoid adenosyltransferase (EC 2.5.1.17). Genes: DESPIGER_2427 (A0A1K1LHS4)
  2 cob(II)alamin + reduced [electron-transfer flavoprotein] + 2 ATP = 2 adenosylcob(III)alamin + 2 triphosphate + oxidized [electron-transfer flavoprotein] + 3 H(+) [RHEA:28671]
  2 cob(II)yrinate a,c diamide + reduced [electron-transfer flavoprotein] + 2 ATP = 2 adenosylcob(III)yrinate a,c-diamide + 2 triphosphate + oxidized [electron-transfer flavoprotein] + 3 H(+) [RHEA:11528]
Step 5 of 7: adenosylcobinamide-phosphate guanylyltransferase (EC 2.7.7.62); adenosylcobinamide kinase (EC 2.7.1.156). Genes: DESPIGER_1560 (A0A1K1LFA9)
  adenosylcob(III)inamide phosphate + GTP + H(+) = adenosylcob(III)inamide-GDP + diphosphate [RHEA:22712]
  adenosylcob(III)inamide + GTP = adenosylcob(III)inamide phosphate + GDP + H(+) [RHEA:15765]
  adenosylcob(III)inamide + ATP = adenosylcob(III)inamide phosphate + ADP + H(+) [RHEA:15769]
Step 7 of 7: adenosylcobinamide-GDP ribazoletransferase (EC 2.7.8.26). Genes: cobS (DESPIGER_1559, A0A1K1LIS8)
  alpha-ribazole 5'-phosphate + adenosylcob(III)inamide-GDP = adenosylcob(III)alamin 5'-phosphate + GMP + H(+) [RHEA:23560]
  alpha-ribazole + adenosylcob(III)inamide-GDP = adenosylcob(III)alamin + GMP + H(+) [RHEA:16049]

Not placed at a step:
Other members. Genes: DESPIGER_0949 (A0A1K1LDK3), cobQ (DESPIGER_0953, A0A1K1LDM8), DESPIGER_0079 (A0A1K1LEX6), cobD (DESPIGER_1558, A0A1K1LFB5), DESPIGER_0951 (A0A1K1LH92), DESPIGER_2297 (A0A1K1LHC0), DESPIGER_2296 (A0A1K1LKV1)
